AGORA2 Paraclostridium bifermentans MGYG HGUT 00024: Pyrimidine catabolism
Organism: Paraclostridium bifermentans MGYG HGUT 00024
10 reactions and 9 genes.
Reactions are grouped by the subsystem they have in other AGORA2 strains.

1. DCMP Deaminase (DCMPDA), EC 3.5.4.12
   dCMP + H2O + H+ ⇌ dUMP + Ammonium  (cytoplasm)
   Genes: Paraclostridium_bifermentans_MGYG_HGUT_00024__.RAST.CDS.1005

2. 5-Nucleotidase (dUMP) (NTD1), EC 3.1.3.5, 3.1.3.89
   dUMP + H2O → Deoxyuridine + phosphate  (cytoplasm)
   Genes: Paraclostridium_bifermentans_MGYG_HGUT_00024__.RAST.CDS.1004

3. Deoxycytidine Deaminase (DCYTD), EC 3.5.4.5
   Deoxycytidine + H2O + H+ → Deoxyuridine + Ammonium  (cytoplasm)
   Genes: Paraclostridium_bifermentans_MGYG_HGUT_00024__.RAST.CDS.2012

4. Dihydropyrimidinase (5, 6-Dihydrouracil) (DHPM1), EC 3.5.2.2
   5,6-dihydrouracil + H2O → N-carbamoyl-beta-alaninate + H+  (cytoplasm)
   Genes: Paraclostridium_bifermentans_MGYG_HGUT_00024__.RAST.CDS.2490

5. Dihydropyrimidinase (Dihydrothymine) (DHPM2), EC 3.5.2.2
   5,6-dihydrothymine + H2O → 3-Ureidoisobutyrate + H+  (cytoplasm)
   Genes: Paraclostridium_bifermentans_MGYG_HGUT_00024__.RAST.CDS.2490

6. DUTP Diphosphatase (DUTPDP), EC 3.6.1.-, 3.6.1.23, 3.6.1.9
   dUTP + H2O → dUMP + H+ + Diphosphate  (cytoplasm)
   Genes: Paraclostridium_bifermentans_MGYG_HGUT_00024__.RAST.CDS.1259

7. P1,P4-Bis(5-nucleosyl)-tetraphosphate nucleotidohydrolase (UP4GH), EC 3.6.1.17
   H2O + P1,P4-Bis(5-uridyl) tetraphosphate; UppppU ⇌ 2 H+ + UMP + UTP  (cytoplasm)
   Genes: Paraclostridium_bifermentans_MGYG_HGUT_00024__.RAST.CDS.2021

8. Cytidine Deaminase (CYTD), EC 3.5.4.5
   Cytidine + H2O + H+ → Ammonium + Uridine  (cytoplasm)
   Genes: Paraclostridium_bifermentans_MGYG_HGUT_00024__.RAST.CDS.2012

9. Pyrimidine-Nucleoside Phosphorylase (Uracil) (PYNP2r), EC 2.4.2.2, 2.4.2.3
   phosphate + Uridine ⇌ alpha-D-Ribose 1-phosphate + uracil  (cytoplasm)
   Genes: Paraclostridium_bifermentans_MGYG_HGUT_00024__.RAST.CDS.177 or Paraclostridium_bifermentans_MGYG_HGUT_00024__.RAST.CDS.1029 or Paraclostridium_bifermentans_MGYG_HGUT_00024__.RAST.CDS.1053

10. pyrimidine nucleoside phosphorylase cytosine (PYNP1r), EC 2.4.2.2
   cytosine + alpha-D-Ribose 1-phosphate ⇌ Cytidine + phosphate  (cytoplasm)
   Genes: Paraclostridium_bifermentans_MGYG_HGUT_00024__.RAST.CDS.1029 or Paraclostridium_bifermentans_MGYG_HGUT_00024__.RAST.CDS.177

Genes: Paraclostridium_bifermentans_MGYG_HGUT_00024__.RAST.CDS.2012, Paraclostridium_bifermentans_MGYG_HGUT_00024__.RAST.CDS.1005, Paraclostridium_bifermentans_MGYG_HGUT_00024__.RAST.CDS.2490, Paraclostridium_bifermentans_MGYG_HGUT_00024__.RAST.CDS.1259, Paraclostridium_bifermentans_MGYG_HGUT_00024__.RAST.CDS.1004, Paraclostridium_bifermentans_MGYG_HGUT_00024__.RAST.CDS.1029, Paraclostridium_bifermentans_MGYG_HGUT_00024__.RAST.CDS.177, Paraclostridium_bifermentans_MGYG_HGUT_00024__.RAST.CDS.1053, Paraclostridium_bifermentans_MGYG_HGUT_00024__.RAST.CDS.2021